Pathway: Diabetic cardiomyopathy - Oryx dammah (scimitar-horned oryx)
KEGG pathway oda05415
Organism: Oryx dammah (scimitar-horned oryx) (Eukaryotes > Animals > Mammals > Artiodactyla)
Projected from a reference pathway through KEGG orthologs, so not all of it need apply to this organism.
Class: Human Diseases > Cardiovascular disease

[Interactions and regulation (reference wiring, genes placed by orthology)]
- UDP-N-acetyl-alpha-D-glucosamine activates CAMK2D group (CAMK2D, CAMK2A, CAMK2G, CAMK2B), TNNI3 and PLN.
- UDP-N-acetyl-alpha-D-glucosamine inhibits SP1.
- CAMK2D group activates 120860476 [RYR2]/120865404 [RYR2].
- SP1 indirectly activates ATP2A3/ATP2A2/ATP2A1.
- PRKCB indirectly activates NFKB1/RELA.
- NFKB1/RELA induces expression of MMP2/MMP9, COL1A1/COL1A2/COL3A1 and TGFB1/TGFB2/TGFB3.
- NFKB1/RELA indirectly activates AGT and REN.
- [Protein]-N(epsilon)-(carboxymethyl)lysine/[Protein]-N(epsilon)-(carboxyethyl)lysine/[Protein]-pyrraline indirectly activates NFKB1/RELA.
- [Protein]-N(epsilon)-(carboxymethyl)lysine/[Protein]-N(epsilon)-(carboxyethyl)lysine/[Protein]-pyrraline activates AGER.
- AGER indirectly activates MAPK12 group (MAPK12, MAPK11, MAPK13, MAPK14), the complex of CYBB + 120872959 [CYBA] + NCF1 + NCF2 + RAC1/120858556 [RAC2]/120861180 [RAC2] + 120858568 [NCF4]/120861194 [NCF4], NFKB1/RELA and MAPK10/MAPK9/MAPK8.
- REN activates Angiotensin I.
- Hydrogen peroxide/Superoxide indirectly activates NFKB1/RELA.
- AGTR1 indirectly activates the complex of CYBB + 120872959 [CYBA] + NCF1 + NCF2 + RAC1/120858556 [RAC2]/120861180 [RAC2] + 120858568 [NCF4]/120861194 [NCF4].
- Fatty acid activates PPARA.
- PPARA induces expression of CPT1B, PDK2/PDK4/PDK3 and 120878121 [CD36]/120878122 [CD36]/120878123 [CD36].
- INS activates INSR.
- INSR activates IRS1 by phosphorylation.
- IRS1 has lost its interaction with PIK3CB group (PIK3CB, PIK3CA, PIK3CD, PIK3R2, PIK3R1, 120856226 [PIK3R1_2_3]).
- PIK3CB group has lost its interaction with Phosphatidylinositol-3,4,5-trisphosphate.
- Phosphatidylinositol-3,4,5-trisphosphate activates AKT2/AKT1/AKT3.
- AKT2/AKT1/AKT3 indirectly activates MTOR.
- AKT2/AKT1/AKT3 activates TBC1D4 by phosphorylation.
- AKT2/AKT1/AKT3 has lost its interaction with GSK3B.
- GSK3B inhibits GYS2/GYS1 by phosphorylation.
- GYS2/GYS1 activates Starch.
- PTEN inhibits Phosphatidylinositol-3,4,5-trisphosphate by dephosphorylation.
- N-Acylsphingosine activates PRKCA/PRKCD, PTPA, PPP1CB/PPP1CC/PPP1CA, CTSD and PRKCZ.
- PRKCA/PRKCD inhibits IRS1 by phosphorylation.
- PDK2/PDK4/PDK3 inhibits PDHA2/PDHA1/PDHB.
- Hydrogen peroxide activates VDAC1 group (VDAC1, VDAC2, VDAC3, SLC25A4, SLC25A31, SLC25A5, SLC25A6, PPIF, 120853636 [VDAC3], 120862122 [SLC25A4S]).
- Hydrogen peroxide/Superoxide indirectly activates PRKCA/PRKCB/PRKCG.
- PRKCA/PRKCB/PRKCG indirectly inhibits NOS3.
- NOS3 activates Nitric oxide.
- UDP-N-acetyl-alpha-D-glucosamine inhibits NOS3.
- PARP1 inhibits GAPDH/120861532 [GAPDH].
- TGFB1/TGFB2/TGFB3 activates TGFBR1/TGFBR2.
- TGFBR1/TGFBR2 activates SMAD2/120852520 [SMAD3]/120860896 [SMAD3].
- SMAD2/120852520 [SMAD3]/120860896 [SMAD3] induces expression of TGFB1/TGFB2/TGFB3, COL1A1/COL1A2/COL3A1 and MMP2/MMP9.
- 120866953 [ACE]/120866954 [ACE] activates Angiotensin II.
- Angiotensin II activates AGTR1.
- AGTR1 indirectly activates PLCB2 group (PLCB2, PLCB4, PLCB1, PLCB3).
- D-Glucose indirectly activates PRKCB.
- PRKCB indirectly activates TGFB1/TGFB2/TGFB3, COL1A1/COL1A2/COL3A1 and MMP2/MMP9.
- Diacylglycerol activates PLCB2 group and PRKCB.
- D-Glucose indirectly inhibits G6PD.
- G6PD has lost its interaction with NADPH.
- GSR has lost its interaction with Glutathione.

[Genes]
- G6PD (120881811): glucose-6-phosphate 1-dehydrogenase isoform X1 [K00036; EC 1.1.1.49, 1.1.1.363]
- GAPDH (120858719): glyceraldehyde-3-phosphate dehydrogenase [K00134; EC 1.2.1.12]
- 120861532: glyceraldehyde-3-phosphate dehydrogenase-like [K00134; EC 1.2.1.12]
- PDHA2 (120861920): pyruvate dehydrogenase E1 component subunit alpha, testis-specific form, mitochondrial isoform X1 [K00161; EC 1.2.4.1]
- PDHA1 (120882523): pyruvate dehydrogenase E1 component subunit alpha, somatic form, mitochondrial [K00161; EC 1.2.4.1]
- PDHB (120867974): pyruvate dehydrogenase E1 component subunit beta, mitochondrial [K00162; EC 1.2.4.1]
- SDHA (120879266): succinate dehydrogenase [ubiquinone] flavoprotein subunit, mitochondrial [K00234; EC 1.3.5.1]
- SDHB (120854960): succinate dehydrogenase [ubiquinone] iron-sulfur subunit, mitochondrial isoform X1 [K00235; EC 1.3.5.1]
- SDHC (120855538): succinate dehydrogenase cytochrome b560 subunit, mitochondrial [K00236]
- 120854588: succinate dehydrogenase [ubiquinone] cytochrome b small subunit, mitochondrial-like [K00237]
- 120870161: succinate dehydrogenase [ubiquinone] cytochrome b small subunit, mitochondrial [K00237]
- SDHD (120876244): succinate dehydrogenase [ubiquinone] cytochrome b small subunit, mitochondrial isoform X1 [K00237]
- GSR (120865625): glutathione reductase (NADPH) [K00383; EC 1.8.1.7]
- 120872874: cytochrome b-c1 complex subunit Rieske, mitochondrial [K00411; EC 7.1.1.8]
- CYTB (11452037): ubiquinol-cytochrome c reductase cytochrome b subunit [K00412]
- 120878741: ubiquinol-cytochrome c reductase cytochrome c1 subunit [K00413]
- 120868239: ubiquinol-cytochrome c reductase core subunit 1 [K00414]
- 120869321: cytochrome b-c1 complex subunit 6, mitochondrial-like [K00416]
- 120876728: cytochrome b-c1 complex subunit 7-like [K00417]
- 120878420: cytochrome b-c1 complex subunit 7-like [K00417]
- 120863672: ubiquinol-cytochrome c reductase subunit 8 [K00418]
- 120871228: ubiquinol-cytochrome c reductase subunit 9 [K00419]
- GYS2 (120858929): glycogen [starch] synthase, liver isoform X1 [K00693; EC 2.4.1.11]
- GYS1 (120872161): glycogen [starch] synthase, muscle [K00693; EC 2.4.1.11]
- GFPT1 (120851355): glutamine--fructose-6-phosphate aminotransferase [isomerizing] 1 isoform X1 [K00820; EC 2.6.1.16]
- GFPT2 (120864348): glutamine--fructose-6-phosphate aminotransferase [isomerizing] 2 [K00820; EC 2.6.1.16]
- PDK2 (120867335): pyruvate dehydrogenase kinase, isozyme 2 isoform X1 [K00898; EC 2.7.11.2]
- PDK4 (120877971): pyruvate dehydrogenase kinase, isozyme 4 [K00898; EC 2.7.11.2]
- PDK3 (120882623): pyruvate dehydrogenase kinase, isozyme 3 isoform X1 [K00898; EC 2.7.11.2]
- PIK3CB (120857849): phosphatidylinositol 4,5-bisphosphate 3-kinase catalytic subunit beta isoform [K00922; EC 2.7.1.153]
- PIK3CA (120871400): phosphatidylinositol 4,5-bisphosphate 3-kinase catalytic subunit alpha isoform [K00922; EC 2.7.1.153]
- PIK3CD (120880186): phosphatidylinositol 4,5-bisphosphate 3-kinase catalytic subunit delta isoform isoform X1 [K00922; EC 2.7.1.153]
- PTEN (120873785): phosphatidylinositol-3,4,5-trisphosphate 3-phosphatase and dual-specificity protein phosphatase PTEN [K01110; EC 3.1.3.16, 3.1.3.48, 3.1.3.67]
- 120866953: angiotensin-converting enzyme-like protein Ace3 [K01283; EC 3.4.15.1]
- 120866954: angiotensin-converting enzyme isoform X1 [K01283; EC 3.4.15.1]
- CTSD (120874183): cathepsin D [K01379; EC 3.4.23.5]
- REN (120879880): renin [K01380; EC 3.4.23.15]
- MMP2 (120873204): matrix metalloproteinase-2 (gelatinase A) [K01398; EC 3.4.24.24]
- MMP9 (120869126): matrix metalloproteinase-9 (gelatinase B) [K01403; EC 3.4.24.35]
- ATP8 (11452042): F-type H+-transporting ATPase subunit 8 [K02125]
- ATP6 (11452043): F-type H+-transporting ATPase subunit a [K02126]
- ATP5PB (120856687): F-type H+-transporting ATPase subunit b [K02127]
- 120880112: F-type H+-transporting ATPase subunit b [K02127]
- ATP5MC3 (120854294): F-type H+-transporting ATPase subunit c [K02128]
- ATP5MC2 (120858350): F-type H+-transporting ATPase subunit c [K02128]
- ATP5MC1 (120867296): F-type H+-transporting ATPase subunit c [K02128]
- ATP5PF (120853628): F-type H+-transporting ATPase subunit 6 [K02131]
- ATP5F1A (120881023): F-type H+-transporting ATPase subunit alpha [K02132]
- ATP5F1B (120857457): F-type H+-transporting ATPase subunit beta [K02133; EC 7.1.2.2]
- ATP5F1D (120863708): F-type H+-transporting ATPase subunit delta [K02134]
- ATP5F1E (120869384): ATP synthase subunit epsilon, mitochondrial [K02135]
- ATP5F1C (120869133): F-type H+-transporting ATPase subunit gamma [K02136]
- ATP5PO (120854539): F-type H+-transporting ATPase subunit O [K02137]
- COX1 (11452040): cytochrome c oxidase subunit 1 [K02256; EC 7.1.1.9]
- COX2 (11452041): cytochrome c oxidase subunit 2 [K02261]
- COX3 (11452044): cytochrome c oxidase subunit 3 [K02262]
- 120873178: cytochrome c oxidase subunit 4 isoform 1, mitochondrial [K02263]
- 120875477: cytochrome c oxidase subunit 5a [K02264]
- 120883559: cytochrome c oxidase subunit 5B, mitochondrial [K02265]
- 120872601: cytochrome c oxidase subunit 6B1 [K02267]
- 120864707: cytochrome c oxidase subunit 6C-like [K02268]
- 120860416: cytochrome c oxidase subunit 7A2, mitochondrial [K02270]
- 120865713: cytochrome c oxidase subunit 7C, mitochondrial-like [K02272]
- 120866101: cytochrome c oxidase subunit 7C, mitochondrial-like [K02272]
- 120866505: cytochrome c oxidase subunit 7C, mitochondrial-like [K02272]
- 120871613: cytochrome c oxidase subunit 7C, mitochondrial-like [K02272]
- NFKB1 (120861869): nuclear factor NF-kappa-B p105 subunit isoform X1 [K02580]
- 120856226: phosphatidylinositol 3-kinase regulatory subunit gamma [K02649]
- PIK3R2 (120864210): phosphatidylinositol 3-kinase regulatory subunit beta isoform X1 [K02649]
- PIK3R1 (120879604): phosphatidylinositol 3-kinase regulatory subunit alpha isoform X1 [K02649]
- PRKCA (120866588): protein kinase C alpha type isoform X1 [K02677; EC 2.7.11.13]
- GSK3B (120871233): glycogen synthase kinase-3 beta isoform X1 [K03083; EC 2.7.11.26]
- ND1 (11452038): NADH-ubiquinone oxidoreductase chain 1 [K03878; EC 7.1.1.2]
- ND2 (11452039): NADH-ubiquinone oxidoreductase chain 2 [K03879; EC 7.1.1.2]
- ND3 (11452045): NADH-ubiquinone oxidoreductase chain 3 [K03880; EC 7.1.1.2]
- ND4 (11452047): NADH-ubiquinone oxidoreductase chain 4 [K03881; EC 7.1.1.2]
- ND4L (11452046): NADH-ubiquinone oxidoreductase chain 4L [K03882; EC 7.1.1.2]
- ND5 (11452048): NADH-ubiquinone oxidoreductase chain 5 [K03883; EC 7.1.1.2]
- ND6 (11452036): NADH-ubiquinone oxidoreductase chain 6 [K03884; EC 7.1.1.2]
- NDUFS1 (120854582): NADH dehydrogenase (ubiquinone) Fe-S protein 1 [K03934; EC 7.1.1.2]
- NDUFS2 (120855544): NADH dehydrogenase (ubiquinone) Fe-S protein 2 [K03935; EC 7.1.1.2]
- NDUFS3 (120876964): NADH dehydrogenase (ubiquinone) Fe-S protein 3 [K03936; EC 7.1.1.2]
- NDUFS4 (120879301): NADH dehydrogenase (ubiquinone) Fe-S protein 4 [K03937]
- NDUFS5 (120856417): NADH dehydrogenase (ubiquinone) Fe-S protein 5 [K03938]
- NDUFS7 (120863701): NADH dehydrogenase (ubiquinone) Fe-S protein 7 [K03940; EC 7.1.1.2]
- NDUFS8 (120874792): NADH dehydrogenase (ubiquinone) Fe-S protein 8 [K03941; EC 7.1.1.2]
- NDUFV1 (120874786): NADH dehydrogenase (ubiquinone) flavoprotein 1 [K03942; EC 7.1.1.2]
- NDUFV2 (120881071): NADH dehydrogenase (ubiquinone) flavoprotein 2 [K03943; EC 7.1.1.2]
- NDUFV3 (120883165): NADH dehydrogenase (ubiquinone) flavoprotein 3 [K03944]
- 120869008: NADH dehydrogenase (ubiquinone) 1 alpha subcomplex subunit 1 [K03945]
- NDUFA1 (120881459): NADH dehydrogenase (ubiquinone) 1 alpha subcomplex subunit 1 [K03945]
- NDUFA2 (120863570): NADH dehydrogenase (ubiquinone) 1 alpha subcomplex subunit 2 [K03946]
- NDUFA5 (120877299): NADH dehydrogenase (ubiquinone) 1 alpha subcomplex subunit 5 [K03949]
- NDUFA6 (120857577): NADH dehydrogenase (ubiquinone) 1 alpha subcomplex subunit 6 [K03950]
- NDUFA7 (120863375): NADH dehydrogenase (ubiquinone) 1 alpha subcomplex subunit 7 [K03951]
- NDUFA8 (120851943): NADH dehydrogenase (ubiquinone) 1 alpha subcomplex subunit 8 [K03952]
- NDUFA9 (120857889): NADH dehydrogenase (ubiquinone) 1 alpha subcomplex subunit 9 [K03953]
- NDUFA10 (120856644): NADH dehydrogenase (ubiquinone) 1 alpha subcomplex subunit 10 [K03954]
- NDUFAB1 (120876132): NADH dehydrogenase (ubiquinone) 1 alpha/beta subcomplex 1, acyl-carrier protein [K03955]
- NDUFA11 (120864867): NADH dehydrogenase (ubiquinone) 1 alpha subcomplex subunit 11 [K03956]
- NDUFB1 (120874989): NADH dehydrogenase (ubiquinone) 1 beta subcomplex subunit 1 [K03957]
- 120875577: NADH dehydrogenase (ubiquinone) 1 beta subcomplex subunit 1 [K03957]
- NDUFB2 (120877658): NADH dehydrogenase (ubiquinone) 1 beta subcomplex subunit 2 [K03958]
- NDUFB3 (120854631): NADH dehydrogenase (ubiquinone) 1 beta subcomplex subunit 3 [K03959]
- NDUFB4 (120871175): NADH dehydrogenase (ubiquinone) 1 beta subcomplex subunit 4 [K03960]
- NDUFB5 (120871494): NADH dehydrogenase (ubiquinone) 1 beta subcomplex subunit 5 [K03961]
- NDUFB6 (120861502): NADH dehydrogenase (ubiquinone) 1 beta subcomplex subunit 6 [K03962]
- NDUFB7 (120864108): NADH dehydrogenase (ubiquinone) 1 beta subcomplex subunit 7 [K03963]
- NDUFB8 (120873671): NADH dehydrogenase (ubiquinone) 1 beta subcomplex subunit 8 [K03964]
- NDUFB9 (120878926): NADH dehydrogenase (ubiquinone) 1 beta subcomplex subunit 9 [K03965]
- NDUFB10 (120873174): NADH dehydrogenase (ubiquinone) 1 beta subcomplex subunit 10 [K03966]
- NDUFC1 (120870928): NADH dehydrogenase (ubiquinone) 1 subunit C1 [K03967]
- NDUFC2 (120874275): NADH dehydrogenase (ubiquinone) 1 subunit C2 [K03968]
- AGTR1 (120858385): type-1 angiotensin II receptor [K04166]
- TGFBR2 (120867879): TGF-beta receptor type-2 isoform X1 [K04388; EC 2.7.11.30]
- RAC1 (120856144): ras-related C3 botulinum toxin substrate 1 [K04392]
- MAPK10 (120861535): mitogen-activated protein kinase 10 isoform X1 [K04440; EC 2.7.11.24]
- MAPK9 (120864358): mitogen-activated protein kinase 9 isoform X1 [K04440; EC 2.7.11.24]
- MAPK8 (120865345): mitogen-activated protein kinase 8 isoform X1 [K04440; EC 2.7.11.24]
- MAPK12 (120857807): mitogen-activated protein kinase 12 [K04441; EC 2.7.11.24]
- MAPK11 (120857808): mitogen-activated protein kinase 11 isoform X1 [K04441; EC 2.7.11.24]
- MAPK13 (120870210): mitogen-activated protein kinase 13 isoform X1 [K04441; EC 2.7.11.24]
- MAPK14 (120870211): mitogen-activated protein kinase 14 isoform X1 [K04441; EC 2.7.11.24]
- AKT2 (120872394): RAC-beta serine/threonine-protein kinase isoform X1 [K04456; EC 2.7.11.1]
- AKT1 (120875130): RAC-alpha serine/threonine-protein kinase [K04456; EC 2.7.11.1]
- AKT3 (120880303): RAC-gamma serine/threonine-protein kinase isoform X1 [K04456; EC 2.7.11.1]
- SMAD2 (120881010): mothers against decapentaplegic homolog 2 [K04500]
- CAMK2D (120861703): calcium/calmodulin-dependent protein kinase type II subunit delta isoform X1 [K04515; EC 2.7.11.17]
- CAMK2A (120863412): calcium/calmodulin-dependent protein kinase type II subunit alpha isoform X1 [K04515; EC 2.7.11.17]
- CAMK2G (120865286): calcium/calmodulin-dependent protein kinase type II subunit gamma isoform X1 [K04515; EC 2.7.11.17]
- CAMK2B (120877497): calcium/calmodulin-dependent protein kinase type II subunit beta isoform X1 [K04515; EC 2.7.11.17]
- INS (120874170): insulin [K04526]
- INSR (120863920): insulin receptor isoform X1 [K04527; EC 2.7.10.1]
- TGFBR1 (120862774): TGF-beta receptor type-1 isoform X1 [K04674; EC 2.7.11.30]
- SP1 (120858300): transcription factor Sp1 isoform X1 [K04684]
- RELA (120874649): transcription factor p65 [K04735]
- 120860476: ryanodine receptor 2-like [K04962]
- 120865404: ryanodine receptor 2-like [K04962]
- PLN (120862443): cardiac phospholamban [K05852]
- ATP2A3 (120866166): sarcoplasmic/endoplasmic reticulum calcium ATPase 3 isoform X1 [K05853; EC 7.2.2.10]
- ATP2A2 (120871032): sarcoplasmic/endoplasmic reticulum calcium ATPase 2 [K05853; EC 7.2.2.10]
- ATP2A1 (120876547): sarcoplasmic/endoplasmic reticulum calcium ATPase 1 isoform X1 [K05853; EC 7.2.2.10]
- PLCB2 (120853216): 1-phosphatidylinositol 4,5-bisphosphate phosphodiesterase beta-2 isoform X1 [K05858; EC 3.1.4.11]
- PLCB4 (120869193): 1-phosphatidylinositol 4,5-bisphosphate phosphodiesterase beta-4 isoform X1 [K05858; EC 3.1.4.11]
- PLCB1 (120869195): 1-phosphatidylinositol 4,5-bisphosphate phosphodiesterase beta-1 isoform X1 [K05858; EC 3.1.4.11]
- PLCB3 (120874626): 1-phosphatidylinositol 4,5-bisphosphate phosphodiesterase beta-3 [K05858; EC 3.1.4.11]
- VDAC1 (120863663): voltage-dependent anion-selective channel protein 1 [K05862]
- 120862122: ADP/ATP translocase 2-like [K05863]
- SLC25A4 (120865728): ADP/ATP translocase 1 [K05863]
- SLC25A31 (120870953): ADP/ATP translocase 4 [K05863]
- SLC25A5 (120881444): ADP/ATP translocase 2 [K05863]
- SLC25A6 (120882423): ADP/ATP translocase 3 [K05863]
- PRKCD (120868385): protein kinase C delta type isoform X1 [K06068; EC 2.7.11.13]
- COL1A1 (120867319): collagen type I alpha [K06236]
- COL1A2 (120877956): collagen type I alpha [K06236]
- 120878121: platelet glycoprotein 4-like [K06259]
- 120878122: LOW QUALITY PROTEIN: platelet glycoprotein 4-like [K06259]
- 120878123: platelet glycoprotein 4 [K06259]
- PPP1CB (120851530): serine/threonine-protein phosphatase PP1-beta catalytic subunit [K06269; EC 3.1.3.16]
- PPP1CC (120871062): serine/threonine-protein phosphatase PP1-gamma catalytic subunit [K06269; EC 3.1.3.16]
- PPP1CA (120874772): serine/threonine-protein phosphatase PP1-alpha catalytic subunit [K06269; EC 3.1.3.16]
- SLC2A4 (120866070): solute carrier family 2, facilitated glucose transporter member 4 [K07191]
- MTOR (120880214): serine/threonine-protein kinase mTOR [K07203; EC 2.7.11.1]
- PPARA (120858467): peroxisome proliferator-activated receptor alpha [K07294]
- SLC2A1 (120856308): solute carrier family 2, facilitated glucose transporter member 1 [K07299]
- 120858556: ras-related C3 botulinum toxin substrate 2 [K07860]
- 120861180: ras-related C3 botulinum toxin substrate 2 [K07860]
- 120872959: cytochrome b-245 light chain isoform X1 [K08009]
- NCF2 (120880475): neutrophil cytosol factor 2 isoform X1 [K08010]
- NCF1 (120878158): neutrophil cytosol factor 1 [K08011]
- 120858568: neutrophil cytosol factor 4 [K08012]
- 120861194: neutrophil cytosol factor 4 [K08012]
- CPT2 (120856131): carnitine O-palmitoyltransferase 2 [K08766; EC 2.3.1.21]
- PPIF (120865368): peptidyl-prolyl cis-trans isomerase F, mitochondrial [K09565; EC 5.2.1.8]
- AGT (120865479): angiotensinogen [K09821]
- 120876044: NADH dehydrogenase (ubiquinone) 1 beta subcomplex subunit 11 [K11351]
- NDUFB11 (120882068): NADH dehydrogenase (ubiquinone) 1 beta subcomplex subunit 11 [K11351]
- NDUFA12 (120858346): NADH dehydrogenase (ubiquinone) 1 alpha subcomplex subunit 12 [K11352]
- NDUFA13 (120864305): NADH dehydrogenase (ubiquinone) 1 alpha subcomplex subunit 13 [K11353]
- TNNI3 (120871909): troponin I, cardiac muscle [K12044]
- NOS3 (120877875): nitric oxide synthase, endothelial [K13242; EC 1.14.13.39]
- TGFB1 (120872413): transforming growth factor beta-1 proprotein isoform X1 [K13375]
- TGFB2 (120880130): transforming growth factor beta-2 proprotein isoform X1 [K13376]
- TGFB3 (120852691): transforming growth factor beta-3 proprotein [K13377]
- VDAC2 (120865264): voltage-dependent anion-selective channel protein 2 [K15040]
- 120853636: LOW QUALITY PROTEIN: uncharacterized protein LOC120853636 [K15041]
- VDAC3 (120865850): voltage-dependent anion-selective channel protein 3 isoform X1 [K15041]
- IRS1 (120854447): insulin receptor substrate 1 [K16172]
- PTPA (120852075): serine/threonine-protein phosphatase 2A activator [K17605]
- TBC1D4 (120883015): TBC1 domain family member 4 isoform X1 [K17902]
- PRKCZ (120880614): protein kinase C zeta type isoform X1 [K18952; EC 2.7.11.13]
- CPT1B (120857792): carnitine O-palmitoyltransferase 1, muscle isoform isoform X1 [K19523; EC 2.3.1.21]
- PRKCB (120876193): protein kinase C beta type isoform X1 [K19662; EC 2.7.11.13]
- PRKCG (120871941): protein kinase C gamma type [K19663; EC 2.7.11.13]
- COL3A1 (120854016): collagen type III alpha [K19720]
- AGER (120870594): advanced glycosylation end product-specific receptor isoform X1 [K19722]
- CYBB (120882340): cytochrome b-245 heavy chain [K21421; EC 1.-.-.-]
- MPC1 (120862993): mitochondrial pyruvate carrier 1 isoform X1 [K22138]
- MPC1L (120882258): mitochondrial pyruvate carrier 1-like protein [K22138]
- MPC2 (120855476): mitochondrial pyruvate carrier 2 [K22139]
- 120852520: mothers against decapentaplegic homolog 3 isoform X1 [K23605]
- 120860896: mothers against decapentaplegic homolog 3 isoform X1 [K23605]
- PARP1 (120880332): poly [ADP-ribose] polymerase 1 [K24070; EC 2.4.2.30]
